Urea degradation in Camelimonas lactis

Class: Nitrogen metabolism. Proteins placed by automatic annotation (unreviewed entries).

Sub-pathway: CO(2) and NH(3) from urea (urease route)
Step 1 of 1: urease (EC 3.5.1.5). Genes: ureB (EV666_10849, A0A4R2GS34), ureC (EV666_10850, A0A4R2GS46), ureA (EV666_10848, A0A4R2GUK4), ureC (EV666_102300, A0A4R2GWA1), ureA (EV666_102302, A0A4R2GWT8), ureB (EV666_102301, A0A4R2GZE1)
  urea + 2 H2O + H(+) = hydrogencarbonate + 2 NH4(+) [RHEA:20557]
